Organism: Cucumis sativus
Source: MapMan bin assignment (MapMan store resource 536)

Genes assigned to this bin (1):
- csav3_3g025150

MapMan bin: RNA processing > organelle machinery > pre-RNA splicing > mitochondrial RNA splicing > splicing factor (MISF68)
Identifier: 16.6.1.2.12
Parent bin: RNA processing > organelle machinery > pre-RNA splicing > mitochondrial RNA splicing
